NAD(+) biosynthesis in Henriciella mobilis

Class: Cofactor biosynthesis. Proteins placed by automatic annotation (unreviewed entries).

Sub-pathway: iminoaspartate from L-aspartate (oxidase route)
Step 1 of 1: L-aspartate oxidase (EC 1.4.3.16). Genes: D1223_03700 (A0A399RQ55)
  L-aspartate + O2 = iminosuccinate + H2O2 [RHEA:25876]

Sub-pathway: quinolinate from L-kynurenine
Step 2 of 3: kynureninase (EC 3.7.1.3). Genes: D1223_08825 (A0A399RHA0)
  3-hydroxy-L-kynurenine + H2O = 3-hydroxyanthranilate + L-alanine + H(+) [RHEA:25143]
  L-kynurenine + H2O = anthranilate + L-alanine + H(+) [RHEA:16813]

Sub-pathway: quinolinate from iminoaspartate
Step 1 of 1: quinolinate synthase (EC 2.5.1.72). Genes: nadA (D1223_03715, A0A399RRR2)
  iminosuccinate + dihydroxyacetone phosphate = quinolinate + phosphate + 2 H2O + H(+) [RHEA:25888]

Sub-pathway: nicotinate D-ribonucleotide from quinolinate
Step 1 of 1: nicotinate-nucleotide diphosphorylase (carboxylating) (EC 2.4.2.19). Genes: nadC (D1223_03695, A0A399RMH1)
  nicotinate beta-D-ribonucleotide + CO2 + diphosphate = quinolinate + 5-phospho-alpha-D-ribose 1-diphosphate + 2 H(+) [RHEA:12733]

Sub-pathway: deamido-NAD(+) from nicotinate D-ribonucleotide
Step 1 of 1: nicotinate-nucleotide adenylyltransferase (EC 2.7.7.18). Genes: D1223_01920 (A0A399RT23)
  nicotinate beta-D-ribonucleotide + ATP + H(+) = deamido-NAD(+) + diphosphate [RHEA:22860]

Sub-pathway: NAD(+) from deamido-NAD(+) (L-Gln route)
Step 1 of 1: NAD(+) synthase (glutamine-hydrolyzing) (EC 6.3.5.1). Genes: nadE (D1223_11520, A0A399RC79)
  deamido-NAD(+) + L-glutamine + ATP + H2O = L-glutamate + AMP + diphosphate + NAD(+) + H(+) [RHEA:24384]
